Organism: Methylobacterium mesophilicum SR1.6/6. Proteins placed by automatic annotation (unreviewed entries).

Member: glutathione gamma-glutamate hydrolase (EC 3.4.19.13); gamma-glutamyltransferase (EC 2.3.2.2). Genes: ggt (MMSR116_01900, A0A6B9FAE8)
  an S-substituted glutathione + H2O = an S-substituted L-cysteinylglycine + L-glutamate [RHEA:59468]
  an N-terminal (5-L-glutamyl)-[peptide] + an alpha-amino acid = 5-L-glutamyl amino acid + an N-terminal L-alpha-aminoacyl-[peptide] [RHEA:23904]
  glutathione + H2O = L-cysteinylglycine + L-glutamate [RHEA:28807]
Member: glutathione gamma-glutamate hydrolase (EC 3.4.19.13); gamma-glutamyltransferase (EC 2.3.2.2). Genes: ggt (MMSR116_03405, A0A6B9FFK2)
  an S-substituted glutathione + H2O = an S-substituted L-cysteinylglycine + L-glutamate [RHEA:59468]
  glutathione + H2O = L-cysteinylglycine + L-glutamate [RHEA:28807]
  an N-terminal (5-L-glutamyl)-[peptide] + an alpha-amino acid = 5-L-glutamyl amino acid + an N-terminal L-alpha-aminoacyl-[peptide] [RHEA:23904]

Pathway: glutathione metabolism (sulfur metabolism) in Methylobacterium mesophilicum SR1.6/6.
